Trehalose biosynthesis in Georgenia subflava

Class: Glycan biosynthesis. Proteins placed by automatic annotation (unreviewed entries).

Member: trehalose-phosphatase (EC 3.1.3.12). Genes: otsB (GB881_18205, A0A6N7EP98)
  alpha,alpha-trehalose 6-phosphate + H2O = alpha,alpha-trehalose + phosphate [RHEA:23420]
Other members. Genes: treZ (GB881_09520, A0A6N7EL57)
